Vesicle trafficking > post-Golgi trafficking > vesicle tethering > RAB-GTPase membrane association
Solanum lycopersicum, MapMan bin assignment (PLAZA 5.0)

Identifier: 22.3.4.4
Parent bin: Vesicle trafficking > post-Golgi trafficking > vesicle tethering
Child terms with annotated genes: Vesicle trafficking > post-Golgi trafficking > vesicle tethering > RAB-GTPase membrane association > RAB-GTPase geranylgeranyltransferase (RGT) complex (4); Vesicle trafficking > post-Golgi trafficking > vesicle tethering > RAB-GTPase membrane association > RAB-GTPase GDP-dissociation inhibitor (RAB-GDI) (3); Vesicle trafficking > post-Golgi trafficking > vesicle tethering > RAB-GTPase membrane association > RAB-GDI displacement factor (GDF) activities (10)

Vesicle trafficking > post-Golgi trafficking > vesicle tethering > RAB-GTPase membrane association > RAB-GTPase geranylgeranyltransferase (RGT) complex (4):
LOC101247306 LOC101247700 LOC101256240 LOC101257956

Vesicle trafficking > post-Golgi trafficking > vesicle tethering > RAB-GTPase membrane association > RAB-GTPase GDP-dissociation inhibitor (RAB-GDI) (3):
- GDI1 (Rab-GDP dissociation inhibitor)
- LOC101259410 (guanosine nucleotide diphosphate dissociation inhibitor 2)
- LOC101261051 (guanosine nucleotide diphosphate dissociation inhibitor 2)

Vesicle trafficking > post-Golgi trafficking > vesicle tethering > RAB-GTPase membrane association > RAB-GDI displacement factor (GDF) activities (10):
Solyc01g097230.4, LOC101251955, LOC101263325, LOC101245109, LOC101258389, Solyc09g066000.1, Solyc09g083320.1, LOC101265186, LOC101256799, Solyc03g121460.1
